Serine biosynthesis in Kineobactrum salinum M2

Genome GCF_010669285.1 (Gammaproteobacteria); 4 of 4 orthologous groups present.

- SerA, Phosphoglycerate dehydrogenase (COG0111; EC 1.1.1.95): G3T16_RS00465 (WP_163493366.1, 342 aa), G3T16_RS02080 (WP_163493621.1, 386 aa), G3T16_RS07945 (WP_163494579.1, 214 aa), G3T16_RS08830 (WP_163494741.1, 409 aa), G3T16_RS20570 (WP_163496851.1, 391 aa)
  (2R)-3-phosphoglycerate + NAD(+) = 3-phosphooxypyruvate + NADH + H(+)
- SerC, Phosphoserine aminotransferase (COG1932; EC 2.6.1.52): G3T16_RS03950 (WP_163493922.1, 359 aa)
  (1) O-phospho-L-serine + 2-oxoglutarate = 3-phosphooxypyruvate + L-glutamate. (2) 4-(phosphooxy)-L-threonine + 2-oxoglutarate = (R)-3-hydroxy-2-oxo-4-phosphooxybutanoate + L-glutamate
- SerB, Phosphoserine phosphatase (COG0560; EC 3.1.3.3): G3T16_RS00215 (WP_163493331.1, 205 aa), G3T16_RS02435 (WP_163493675.1, 488 aa), G3T16_RS08100 (WP_163494607.1, 556 aa), G3T16_RS08755 (WP_163494722.1, 218 aa), G3T16_RS10690 (WP_163495257.1, 417 aa)
  (1) O-phospho-L-serine + H2O = L-serine + phosphate. (2) O-phospho-D-serine + H2O = D-serine + phosphate
- GlyA, Glycine/serine hydroxymethyltransferase (COG0112; EC 2.1.2.1): G3T16_RS12710 (WP_163495577.1, 421 aa)
  (6R)-5,10-methylene-5,6,7,8-tetrahydrofolate + glycine + H2O = (6S)-5,6,7,8-tetrahydrofolate + L-serine
